Organism: Oryza sativa ssp. japonica
Source: MapMan bin assignment (PLAZA 5.0)

Regulatory protein (2):
LOC4347451, OJ1081_B12.117

Regulatory protein (10):
LOC4338658, LOC4349011, LOC4334147, LOC4336536, LOC4343845, LOC4341879, LOC4344368, LOC4333115, LOC4333114, LOC4343844

Regulatory protein (1):
- LOC4324283 (glycosyltransferase-like KOBITO 1)

MapMan bin: Cell wall organisation > cellulose > cellulose-hemicellulose network assembly
Identifier: 21.1.2
Parent bin: Cell wall organisation > cellulose
Child terms with annotated genes: Cell wall organisation > cellulose > cellulose-hemicellulose network assembly > regulatory protein (CTL) (2); Cell wall organisation > cellulose > cellulose-hemicellulose network assembly > regulatory protein (COB) (10); Cell wall organisation > cellulose > cellulose-hemicellulose network assembly > regulatory protein (KOBITO) (1)
